Organism: Nocardia speluncae. Proteins placed by automatic annotation (unreviewed entries).

Sub-pathway: L-serine from 3-phospho-D-glycerate
Step 1 of 3: phosphoglycerate dehydrogenase (EC 1.1.1.95); 2-oxoglutarate reductase (EC 1.1.1.399). Genes: HGA13_19800 (A0A846XIX5)
  (2R)-3-phosphoglycerate + NAD(+) = 3-phosphooxypyruvate + NADH + H(+) [RHEA:12641]
  (R)-2-hydroxyglutarate + NAD(+) = 2-oxoglutarate + NADH + H(+) [RHEA:49612]
Step 2 of 3: phosphoserine transaminase (EC 2.6.1.52). Genes: serC (HGA13_30345, A0A846XQ82)
  O-phospho-L-serine + 2-oxoglutarate = 3-phosphooxypyruvate + L-glutamate [RHEA:14329]
  4-(phosphooxy)-L-threonine + 2-oxoglutarate = (R)-3-hydroxy-2-oxo-4-phosphooxybutanoate + L-glutamate [RHEA:16573]
Step 3 of 3: phosphoserine phosphatase (EC 3.1.3.3). Genes: serB (HGA13_20460, A0A846XLI5)
  O-phospho-D-serine + H2O = D-serine + phosphate [RHEA:24873]
  O-phospho-L-serine + H2O = L-serine + phosphate [RHEA:21208]

Pathway: L-serine biosynthesis (amino-acid biosynthesis) in Nocardia speluncae.
